GMP biosynthesis via salvage pathway in Bisbaumannia pacifica

Class: Purine metabolism. Proteins placed by automatic annotation (unreviewed entries).

Sub-pathway: GMP from guanine
Step 1 of 1: hypoxanthine phosphoribosyltransferase (EC 2.4.2.8); xanthine phosphoribosyltransferase (EC 2.4.2.22). Genes: gpt (HPA02_33450, A0A510XCA0)
  GMP + diphosphate = guanine + 5-phospho-alpha-D-ribose 1-diphosphate [RHEA:25424]
  IMP + diphosphate = hypoxanthine + 5-phospho-alpha-D-ribose 1-diphosphate [RHEA:17973]
  XMP + diphosphate = xanthine + 5-phospho-alpha-D-ribose 1-diphosphate [RHEA:10800]
